Cell wall organisation > pectin > modification and degradation > pectin lyase
Malus domestica, MapMan bin assignment (PLAZA 5.0)

Identifier: 21.3.5.3
Parent bin: Cell wall organisation > pectin > modification and degradation

Genes assigned to this bin (1):
- MD10G1194900
